2490856.3 (emmamglass/ProbioticsAndWomensHealth): Folate biosynthesis
Organism: Paenibacillus oralis
17 reactions and 36 genes.
The model file names no subsystems; reactions are grouped by the subsystem or pathway that their identifiers have in BiGG, VMH, KEGG or MetaCyc, so a group may be only a fragment of its pathway.
Identifiers like fmo:C4N19_01830 are KEGG genes, often of other species, which seem to stand in for this genome's matching genes.

- H2O + GTP → Formamidopyrimidine nucleoside triphosphate + H+ in the cytosol. Gtp 8,9-Hydrolase (EC 3.5.4.16), encoded by fmo:C4N19_01830 or leq:BCB68_00525 or plen:EIM92_00315 or paih:ASL14_00135.
- H2O + Formamidopyrimidine nucleoside triphosphate ⇌ Formate + 2,5-Diaminopyrimidine nucleoside triphosphate + H+ in the cytosol. Formamidopyrimidine Nucleoside Triphosphate Amidohydrolase (EC 3.5.4.16), encoded by fmo:C4N19_01830 or leq:BCB68_00525 or plen:EIM92_00315 or paih:ASL14_00135.
- 2,5-Diaminopyrimidine nucleoside triphosphate ⇌ 2,5-Diamino-6-(5'-triphosphoryl-3',4'-trihydroxy-2'-oxopentyl)- amino-4-oxopyrimidine in the cytosol. 2,5-Diaminopyrimidine Nucleoside Triphosphate Mutase (EC 3.5.4.16), encoded by fmo:C4N19_01830 or leq:BCB68_00525 or plen:EIM92_00315 or paih:ASL14_00135.
- 2,5-Diamino-6-(5'-triphosphoryl-3',4'-trihydroxy-2'-oxopentyl)- amino-4-oxopyrimidine → 7,8-Dihydroneopterin 3'-triphosphate + H2O in the cytosol. 2-Amino-4-Hydroxy-6-(Erythro-1,2,3-Trihydroxypropyl) Dihydropteridine Triphosphate Hydrolase (EC 3.5.4.16), encoded by fmo:C4N19_01830 or leq:BCB68_00525 or plen:EIM92_00315 or paih:ASL14_00135.
- 3 H2O + 7,8-Dihydroneopterin 3'-triphosphate → Dihydroneopterin + 3 Phosphate + 2 H+ in the cytosol. 2-Amino-4-Hydroxy-6-(Erythro-1,2,3-Trihydroxypropyl) Dihydropteridine Triphosphate Phosphohydrolase (Alkaline Optimum) (EC 3.1.3.1), encoded by bac:BamMC406_4384 or plen:EIM92_20865 or pxl:BS614_25700 or llm:llmg_1854.
- Dihydroneopterin ⇌ Glycolaldehyde + 6-hydroxymethyl dihydropterin in the cytosol. Dihydroneopterin Aldolase (EC 4.1.2.25), encoded by plut:EI981_00360.
- 6-hydroxymethyl dihydropterin + ATP ⇌ 2-Amino-4-hydroxy-6-hydroxymethyl-7-8-dihydropteridinediphosphate + AMP + 2 H+ in the cytosol. 2-amino-4-hydroxy-6-hydroxymethyldihydropteridine diphosphokinase (EC 2.7.6.3), encoded by gvi:glr2647 or plen:EIM92_04310.
- ABEE + 2-Amino-4-hydroxy-6-hydroxymethyl-7-8-dihydropteridinediphosphate → Dihydropteroate + PPi in the cytosol. (2-amino-4-hydroxy-7,8-dihydropteridin-6-yl)methyl-diphosphate:4-aminobenzoate 2-amino-4-hydroxydihydropteridine-6-methenyltransferase (EC 2.5.1.15), encoded by plut:EI981_00355.
- ABEE + 6-hydroxymethyl dihydropterin ⇌ H2O + Dihydropteroate in the cytosol. 2-Amino-4-hydroxy-6-hydroxymethyl-7,8-dihydropteridine:4- (EC 2.5.1.15), encoded by plut:EI981_00355.
- ATP + L-Glutamate + Dihydropteroate → ADP + Phosphate + H+ + Dihydrofolate in the cytosol. 7,8-dihydrofolate synthetase (EC 6.3.2.12, 6.3.2.17), encoded by plut:EI981_23130.
- 7,8-Dihydroneopterin 3'-triphosphate ⇌ 6-Pyruvoyltetrahydropterin + Triphosphate in the cytosol. 2-Amino-4-Hydroxy-6-(Erythro-1,2,3-Trihydroxypropyl) Dihydropteridine Triphosphate Lyase (EC 4.2.3.12), encoded by pib:BBD41_07730.
- H2O + 7,8-Dihydroneopterin 3'-triphosphate ⇌ 2-amino-4-oxo-3,4,5,6,7,8-hexahydropteridine-6-carboxylate + Acetaldehyde + H+ + Triphosphate in the cytosol. 7,8-Dihydroneopterin 3'-Triphosphate Acetaldehyde-Lyase (6-Carboxy-5,6,7,8-Tetrahydropterin And Triphosphate-Forming) (EC 4.1.2.50), encoded by pib:BBD41_07730.
- H2O + 7,8-Dihydroneopterin 3'-triphosphate → Dihydroneopterin phosphate + PPi + H+ in the cytosol. Dihydroneopterin triphosphate pyrophosphatase (EC 3.6.1.-, 3.6.1.67), encoded by gba:J421_3863.
- L-Glutamine + Chorismate ⇌ ADC + L-Glutamate in the cytosol. Aminodeoxychorismate Synthase (EC 2.6.1.85), encoded by plen:EIM92_04335 or roa:Pd630_LPD03332 or plut:EI981_00345.
- ADC → Pyruvate + H+ + ABEE in the cytosol. Aminodeoxychorismate Lyase (EC 4.1.3.38), encoded by plut:EI981_00350.
- H2O + GTP → 8-amino-2,12,12-trihydroxy-4,4a,5a,6,9,10,11,11a,12,12a-decahydro-[1,3,2]dioxaphosphinino[4',5':5,6]pyrano[3,2-g]pteridine 2-oxide + PPi + H+ in the cytosol. Molybdenum Cofactor Biosynthesis Protein 1 (EC 4.1.99.18), encoded by cgy:CGLY_03725 or byl:A4V09_13190 or mvo:Mvol_0261 or lgu:LG3211_1706 or aamb:D1866_01290 or sin:YN1551_1068 or rop:ROP_pKNR-00980 or tga:TGAM_2068 or hbo:Hbor_12600 or kur:ASO14_123 or dmu:Desmu_0971 or fva:FV113G1_14010 or bbe:BBR47_16060 or pdu:PDUR_25570 or step:IC006_1222 or cil:EG358_11005.
- 2-amino-4-oxo-4,7-dihydro-3H-pyrrolo[2,3-d]pyrimidine-5-carboxylate + ATP + NH3 → 7-Cyano-7-deazaguanine + H2O + ADP + Phosphate + H+ in the cytosol. 7-carboxy-7-carbaguanine:ammonia ligase (ADP-forming) (EC 6.3.4.20), encoded by plut:EI981_21415.